Organism: Antarctobacter aquimaris. Proteins placed by automatic annotation (unreviewed entries).

Sub-pathway: isocitrate from oxaloacetate
Step 1 of 2: citrate synthase (unknown stereospecificity) (EC 2.3.3.16); citrate (Si)-synthase (EC 2.3.3.1). Genes: gltA_2 (MAA8898_03938, A0A238L084)
  oxaloacetate + acetyl-CoA + H2O = citrate + CoA + H(+) [RHEA:16845]
Step 2 of 2: aconitate hydratase (EC 4.2.1.3); 2-methylisocitrate dehydratase (EC 4.2.1.99). Genes: acnA (MAA8898_05073, A0A238L7P7)
  citrate = D-threo-isocitrate [RHEA:10336]
  (2S,3R)-3-hydroxybutane-1,2,3-tricarboxylate = 2-methyl-cis-aconitate + H2O [RHEA:17941]

Sub-pathway: succinate from succinyl-CoA (ligase route)
Step 1 of 1: succinate--CoA ligase (ADP-forming) (EC 6.2.1.5); succinate--CoA ligase (GDP-forming) (EC 6.2.1.4). Genes: sucD_1 (MAA8898_02717, A0A238KLY6), sucD_2 (MAA8898_03607, A0A238KYF5)
  succinate + ATP + CoA = succinyl-CoA + ADP + phosphate [RHEA:17661]
  GTP + succinate + CoA = succinyl-CoA + GDP + phosphate [RHEA:22120]
Step 1 of 1: succinate--CoA ligase (ADP-forming) (EC 6.2.1.5); succinate--CoA ligase (GDP-forming) (EC 6.2.1.4); malate--CoA ligase (EC 6.2.1.9). Genes: sucC_1 (MAA8898_02716, A0A238KLV1), sucC_2 (MAA8898_03608, A0A238KYV5)
  succinate + ATP + CoA = succinyl-CoA + ADP + phosphate [RHEA:17661]
  GTP + succinate + CoA = succinyl-CoA + GDP + phosphate [RHEA:22120]
  (S)-malate + ATP + CoA = (S)-malyl-CoA + ADP + phosphate [RHEA:26193]

Sub-pathway: fumarate from succinate (eukaryal route)
Step 1 of 1: succinate dehydrogenase (EC 1.3.5.1). Genes: sdhA (MAA8898_03622, A0A238KWV9), sdhB (MAA8898_03624, A0A238KXJ7)
  a quinone + succinate = fumarate + a quinol [RHEA:40523]

Sub-pathway: (S)-malate from fumarate
Step 1 of 1: fumarate hydratase (EC 4.2.1.2). Genes: fumC (MAA8898_03022, A0A238KP41)
  (S)-malate = fumarate + H2O [RHEA:12460]

Not placed at a step:
Other members. Genes: citA (MAA8898_03008, A0A238KNX9), MAA8898_03621 (A0A238KWY3)

Pathway: tricarboxylic acid cycle (carbohydrate metabolism) in Antarctobacter aquimaris.
